A KEGG organism pathway
Organism: Hetaerina americana (American ruby spot damselfly) (Eukaryotes > Animals > Insects > other Insecta)
Genes are placed on KEGG's reference pathway by orthology. The organism may not use every step.

## Genes
- mtSSB (139697540): (RefSeq) single-stranded DNA-binding protein, mitochondrial isoform X1 [K03111]
- rnh1 (139697413): (RefSeq) ribonuclease H1 isoform X1 [K03469; EC 3.1.26.4]
- RPA1 (139693975): (RefSeq) replication protein [K07466]
- PCNA (139686824): (RefSeq) proliferating cell nuclear antigen [K04802]
- Dna2 (139693751): (RefSeq) DNA replication ATP-dependent helicase/nuclease DNA2 [K10742; EC 5.6.2.3, 3.1.-.-]
- Fen1 (139693459): (RefSeq) flap endonuclease 1 [K04799; EC 3.1.-.-]
- DNAlig1 (139692880): (RefSeq) DNA ligase 1 isoform X1 [K10747; EC 6.5.1.1, 6.5.1.6, 6.5.1.7]
- PolA1 (139687151): (RefSeq) DNA polymerase alpha catalytic subunit [K02320; EC 2.7.7.7]
- PolA2 (139698711): (RefSeq) DNA polymerase alpha subunit [K02321]
- Prim1 (139696457): (RefSeq) DNA primase small subunit isoform X1 [K02684; EC 2.7.7.102]
- 139688084: DNA primase large subunit-like [K02685]
- 139691498: DNA primase large subunit-like [K02685]
- PolD1 (139697557): (RefSeq) DNA polymerase delta catalytic subunit [K02327; EC 2.7.7.7]
- PolD2 (139693876): (RefSeq) DNA polymerase delta subunit 2 [K02328]
- 139688267: DNA polymerase delta subunit 3-like [K03504]
- 139688246: DNA polymerase delta subunit 4-like [K03505]
- PolE1 (139699027): (RefSeq) DNA polymerase epsilon catalytic subunit 1 [K02324; EC 2.7.7.7]
- PolE2 (139698852): (RefSeq) DNA polymerase epsilon subunit 2 [K02325; EC 2.7.7.7]
- Chrac-14 (139689493): (RefSeq) DNA polymerase epsilon subunit 3 [K02326; EC 2.7.7.7]
- 139690683: DNA polymerase epsilon subunit 4-like [K03506; EC 2.7.7.7]
- Mcm2 (139692030): (RefSeq) DNA replication licensing factor Mcm2 [K02540; EC 5.6.2.3]
- Mcm3 (139696431): (RefSeq) DNA replication licensing factor Mcm3 [K02541; EC 5.6.2.3]
- dpa (139691531): (RefSeq) DNA replication licensing factor MCM4 [K02212; EC 5.6.2.3]
- Mcm5 (139698739): (RefSeq) DNA replication licensing factor Mcm5 [K02209; EC 5.6.2.3]
- Mcm6 (139690297): (RefSeq) DNA replication licensing factor Mcm6 [K02542; EC 5.6.2.3]
- Mcm7 (139686776): (RefSeq) DNA replication licensing factor Mcm7 [K02210; EC 5.6.2.3]
- RPA2 (139687791): (RefSeq) replication protein [K10739]
- Gnf1 (139696687): (RefSeq) replication factor [K10754]

The pathway described above: DNA replication - Hetaerina americana (American ruby spot damselfly)
KEGG pathway hamr03030
Class: Genetic Information Processing > Replication and repair

A complex network of interacting proteins and enzymes is required for DNA replication. Generally, DNA replication follows a multistep enzymatic pathway. At the DNA replication fork, a DNA helicase (DnaB or MCM complex) precedes the DNA synthetic machinery and unwinds the duplex parental DNA in cooperation with the SSB or RPA. On the leading strand, replication occurs continuously in a 5 to 3 direction, whereas on the lagging strand, DNA replication occurs discontinuously by synthesis and joining of short Okazaki fragments. In prokaryotes, the leading strand replication apparatus consists of a DNA polymerase (pol III core), a sliding clamp (beta), and a clamp loader (gamma delta complex). The DNA primase (DnaG) is needed to form RNA primers. Normally, during replication of the lagging-strand DNA template, an RNA primer is removed either by an RNase H or by the 5 to 3 exonuclease activity of DNA pol I, and the DNA ligase joins the Okazaki fragments. In eukaryotes, three DNA polymerases (alpha, delta, and epsilon) have been identified. DNA primase forms a permanent complex with DNA polymerase alpha. PCNA and RFC function as a clamp and a clamp loader. FEN 1 and RNase H1 remove the RNA from the Okazaki fragments and DNA ligase I joins the DNA.
